Sulfoquinovose metabolism - Corynebacterium occultum
KEGG pathway cok00566
Organism: Corynebacterium occultum (Prokaryotes > Bacteria > Actinomycetota > Corynebacterium)
The steps and any description are KEGG's general ones. This genome's genes are matched to them by orthology.

Sulfoquinovosyldiacylglycerol (SQDG) biosynthesis, glucose-1P => SQDG (module M01048, partly present)
1. D-Glucose 1-phosphate => UDP-glucose. Reaction R00289. No gene is listed for this step.
2. UDP-glucose => UDP-6-sulfoquinovose. UDP-glucose + Sulfite <=> UDP-6-sulfoquinovose + H2O (R05775, EC 3.13.1.1). Catalysed by UDP-sulfoquinovose synthase: rfbE (COCCU_04265).
3. UDP-6-sulfoquinovose + 1,2-Diacyl-sn-glycerol => Sulfoquinovosyldiacylglycerol. UDP-6-sulfoquinovose + 1,2-Diacyl-sn-glycerol <=> Sulfoquinovosyldiacylglycerol + UDP (R06867). Catalysed by sulfoquinovosyltransferase: mgtA2 (COCCU_04260).

Further reactions
  (2R)-3-Sulfolactate <=> 3-Sulfopyruvate. (2R)-3-Sulfolactate + NAD+ <=> 3-Sulfopyruvate + NADH + H+ (R07136, EC 1.1.1.37). Catalysed by malate dehydrogenase: mdh (COCCU_10660).
